Organism: Actinocorallia herbida. Proteins placed by automatic annotation (unreviewed entries).

Member: beta-ketoacyl-[acyl-carrier-protein] synthase III (EC 2.3.1.180). Genes: fabH (EDD29_7038, A0A3N1D8C7)
  malonyl-[ACP] + acetyl-CoA + H(+) = 3-oxobutanoyl-[ACP] + CO2 + CoA [RHEA:12080]
Member: beta-ketoacyl-[acyl-carrier-protein] synthase I (EC 2.3.1.41); beta-ketoacyl-[acyl-carrier-protein] synthase II (EC 2.3.1.179). Genes: EDD29_7036 (A0A3N1D781)
  a fatty acyl-[ACP] + malonyl-[ACP] + H(+) = a 3-oxoacyl-[ACP] + holo-[ACP] + CO2 [RHEA:22836]
  (9Z)-hexadecenoyl-[ACP] + malonyl-[ACP] + H(+) = 3-oxo-(11Z)-octadecenoyl-[ACP] + holo-[ACP] + CO2 [RHEA:55040]
Other members. Genes: acpP (EDD29_7037, A0A3N1D741)

Pathway: fatty acid biosynthesis (lipid metabolism) in Actinocorallia herbida.
